superpathway of chorismate metabolism in Flavobacterium frigidarium
Subsystem of Flavobacterium_frigidarium_S25_bc21_testmultiplegenomes (TheMEMOLab/SalmonMicrobialGenomeAtlas_SMGA), a genome-scale metabolic model of Flavobacterium frigidarium. It holds 3 reactions and 4 genes.
The model file names no subsystems; reactions are grouped by the subsystem or pathway that their identifiers have in BiGG, VMH, KEGG or MetaCyc, so a group may be only a fragment of its pathway.

reaction | equation | compartment | EC | gene rule | PMID
R_rxn00299: GTP 7 8 8 9 dihydrolase | H2O + GTP => H+ + Formate + 2-Amino-4-hydroxy-6-(erythro-1,2,3-trihydroxypropyl)dihydropteridine triphosphate | cytosol | 3.5.4.16 | Flavobacterium_frigidarium_S25_bc21__testmultiplegenomes.RAST.CDS.839 or Flavobacterium_frigidarium_S25_bc21__testmultiplegenomes.RAST.CDS.897 | -
R_rxn08333: 1 4 dihydroxy 2 naphthoate octaprenyltransferase | 1,4-Dihydroxy-2-naphthoate + All-trans-Octaprenyl diphosphate => Diphosphate + CO2 + 2-Demethylmenaquinol 8 | cytosol | 2.5.1.74 | Flavobacterium_frigidarium_S25_bc21__testmultiplegenomes.RAST.CDS.3092 | -
R_rxn08130: ADOMET DMK METHYLTRANSFER RXNc | S-Adenosyl-L-methionine + 2-Demethylmenaquinol 8 <=> H+ + S-Adenosyl-L-homocysteine + Menaquinol 8 | cytosol | 2.1.1.163 | Flavobacterium_frigidarium_S25_bc21__testmultiplegenomes.RAST.CDS.1257 | -

Genes: Flavobacterium_frigidarium_S25_bc21__testmultiplegenomes.RAST.CDS.839, Flavobacterium_frigidarium_S25_bc21__testmultiplegenomes.RAST.CDS.897, Flavobacterium_frigidarium_S25_bc21__testmultiplegenomes.RAST.CDS.1257, Flavobacterium_frigidarium_S25_bc21__testmultiplegenomes.RAST.CDS.3092